Spermidine biosynthesis in Ardenticatena maritima

Class: Amine and polyamine biosynthesis. Proteins placed by automatic annotation (unreviewed entries).

Sub-pathway: spermidine from putrescine
Step 1 of 1: spermidine synthase (EC 2.5.1.16). Genes: speE (ARMA_2196, A0A0M8K853), speE (ARMA_2748, A0A0M8K975)
  S-adenosyl 3-(methylsulfanyl)propylamine + putrescine = S-methyl-5'-thioadenosine + spermidine + H(+) [RHEA:12721]
